Purine biosynthesis in [Leptolyngbya] sp. PCC 7376

Genome GCF_000316605.1 (Cyanobacteriota); 17 of 20 orthologous groups present.

- PurF, Glutamine phosphoribosylpyrophosphate amidotransferase (COG0034; EC 2.4.2.14): LEPTO7376_RS12755 (WP_015134587.1, 489 aa)
  5-phospho-beta-D-ribosylamine + L-glutamate + diphosphate = 5-phospho-alpha-D-ribose 1-diphosphate + L-glutamine + H2O
- PurD, Phosphoribosylamine-glycine ligase (COG0151; EC 6.3.4.13): LEPTO7376_RS22105 (WP_015136240.1, 421 aa)
  5-phospho-beta-D-ribosylamine + glycine + ATP = N(1)-(5-phospho-beta-D-ribosyl)glycinamide + ADP + phosphate + H(+)
- PurN, Folate-dependent phosphoribosylglycinamide formyltransferase (COG0299; EC 2.1.2.2): LEPTO7376_RS08755 (WP_015133846.1, 215 aa)
  N(1)-(5-phospho-beta-D-ribosyl)glycinamide + (6R)-10-formyltetrahydrofolate = N(2)-formyl-N(1)-(5-phospho-beta-D-ribosyl)glycinamide + (6S)-5,6,7,8-tetrahydrofolate + H(+)
- PurT, Formate-dependent phosphoribosylglycinamide formyltransferase (COG0027; EC 2.1.2.-): LEPTO7376_RS09930 (WP_015134052.1, 389 aa)
- PurU, Formyltetrahydrofolate hydrolase (COG0788; EC 3.5.1.10): LEPTO7376_RS14850 (WP_160148632.1, 284 aa)
  (6R)-10-formyltetrahydrofolate + H2O = (6S)-5,6,7,8-tetrahydrofolate + formate + H(+)
- PurL1, Phosphoribosylformylglycinamidine (FGAM) synthase, synthetase domain (COG0046; EC 6.3.5.3): LEPTO7376_RS07895 (WP_015133677.1, 764 aa)
  N(2)-formyl-N(1)-(5-phospho-beta-D-ribosyl)glycinamide + L-glutamine + ATP + H2O = 2-formamido-N(1)-(5-O-phospho-beta-D-ribosyl)acetamidine + L-glutamate + ADP + phosphate + H(+)
- PurL2, Phosphoribosylformylglycinamidine (FGAM) synthase, glutamine amidotransferase domain (COG0047; EC 6.3.5.3): LEPTO7376_RS04355 (WP_015133037.1, 229 aa)
  N(2)-formyl-N(1)-(5-phospho-beta-D-ribosyl)glycinamide + L-glutamine + ATP + H2O = 2-formamido-N(1)-(5-O-phospho-beta-D-ribosyl)acetamidine + L-glutamate + ADP + phosphate + H(+)
- PurS, Phosphoribosylformylglycinamidine (FGAM) synthase, PurS subunit (COG1828; EC 6.3.5.3): LEPTO7376_RS04360 (WP_160148379.1, 84 aa)
  N(2)-formyl-N(1)-(5-phospho-beta-D-ribosyl)glycinamide + L-glutamine + ATP + H2O = 2-formamido-N(1)-(5-O-phospho-beta-D-ribosyl)acetamidine + L-glutamate + ADP + phosphate + H(+)
- PurM, Phosphoribosylaminoimidazole (AIR) synthetase (COG0150; EC 6.3.3.1): LEPTO7376_RS02820 (WP_015132771.1, 341 aa)
  2-formamido-N(1)-(5-O-phospho-beta-D-ribosyl)acetamidine + ATP = 5-amino-1-(5-phospho-beta-D-ribosyl)imidazole + ADP + phosphate + H(+)
- PurK, Phosphoribosylaminoimidazole carboxylase (NCAIR synthetase) (COG0026; EC 6.3.4.18): LEPTO7376_RS11050 (WP_041763494.1, 386 aa)
  5-amino-1-(5-phospho-beta-D-ribosyl)imidazole + hydrogencarbonate + ATP = 5-carboxyamino-1-(5-phospho-D-ribosyl)imidazole + ADP + phosphate + 2 H(+)
- PurE, Phosphoribosylcarboxyaminoimidazole (NCAIR) mutase (COG0041; EC 5.4.99.18): LEPTO7376_RS07010 (WP_015133516.1, 174 aa)
  5-carboxyamino-1-(5-phospho-D-ribosyl)imidazole + H(+) = 5-amino-1-(5-phospho-D-ribosyl)imidazole-4-carboxylate
- PurC, Phosphoribosylaminoimidazole-succinocarboxamide (SAICAR) synthase (COG0152; EC 6.3.2.6): LEPTO7376_RS15285 (WP_015135065.1, 248 aa)
  5-amino-1-(5-phospho-D-ribosyl)imidazole-4-carboxylate + L-aspartate + ATP = (2S)-2-[5-amino-1-(5-phospho-beta-D-ribosyl)imidazole-4-carboxamido]succinate + ADP + phosphate + 2 H(+)
- PurB, Adenylosuccinate lyase (COG0015; EC 4.3.2.2): LEPTO7376_RS12655 (WP_041765527.1, 431 aa)
  (1) N(6)-(1,2-dicarboxyethyl)-AMP = fumarate + AMP. (2) (2S)-2-[5-amino-1-(5-phospho-beta-D-ribosyl)imidazole-4-carboxamido]succinate = 5-amino-1-(5-phospho-beta-D-ribosyl)imidazole-4-carboxamide + fumarate
- PurH, Phosphoribosylaminoimidazolecarboxamide formyltransferase (AICAR transformylase) (COG0138; EC 2.1.2.3): LEPTO7376_RS01250 (WP_015132479.1, 515 aa)
  (6R)-10-formyltetrahydrofolate + 5-amino-1-(5-phospho-beta-D-ribosyl)imidazole-4-carboxamide = 5-formamido-1-(5-phospho-D-ribosyl)imidazole-4-carboxamide + (6S)-5,6,7,8-tetrahydrofolate
- PurA, Adenylosuccinate synthase (COG0104; EC 6.3.4.4): LEPTO7376_RS20845 (WP_015136013.1, 443 aa)
  IMP + L-aspartate + GTP = N(6)-(1,2-dicarboxyethyl)-AMP + GDP + phosphate + 2 H(+)
- GuaA1, GMP synthase, glutamine amidotransferase domain (COG0518; EC 6.3.5.2): LEPTO7376_RS13665 (WP_225901217.1, 515 aa)
  XMP + L-glutamine + ATP + H2O = GMP + L-glutamate + AMP + diphosphate + 2 H(+)
- GuaA2, GMP synthase, PP-ATPase domain/subunit (COG0519; EC 6.3.5.2): LEPTO7376_RS13665 (WP_225901217.1, 515 aa)
  XMP + L-glutamine + ATP + H2O = GMP + L-glutamate + AMP + diphosphate + 2 H(+)
Not found in this genome: PurP (COG1759), PurO (COG3363), GuaB (COG0516)
